MapMan bin: Protein homeostasis > ubiquitin-proteasome system (part 2 of 2)
Species: Triticum aestivum
Database: MapMan bin assignment (PLAZA 5.0)
Identifier: 19.2
Parent bin: Protein homeostasis
Child terms with annotated genes: Protein homeostasis > ubiquitin-proteasome system > N-degron pathways (106); Protein homeostasis > ubiquitin-proteasome system > ubiquitin-fold protein conjugation (1586); Protein homeostasis > ubiquitin-proteasome system > ubiquitin-fold protein deconjugation (209); Protein homeostasis > ubiquitin-proteasome system > membrane-associated protein degradation (139); Protein homeostasis > ubiquitin-proteasome system > 26S proteasome (169)

Protein homeostasis > ubiquitin-proteasome system > ubiquitin-fold protein conjugation, continued:
LOC123152480, LOC123153440, LOC123154111, LOC123154261, LOC123154447, LOC123154603, LOC123154610, LOC123154664, LOC123154852, LOC123154883, LOC123154892, LOC123154912, LOC123155679, LOC123155856, LOC123155863, LOC123155900, LOC123156006, LOC123156037, LOC123156284, LOC123156296, LOC123156320, LOC123156450, LOC123156451, LOC123156700, LOC123156756,
LOC123156848, LOC123156957, LOC123157037, LOC123157038, LOC123157042, LOC123157150, LOC123157275, LOC123157282, LOC123157366, LOC123157408, LOC123157468, LOC123158014, LOC123158183, LOC123158316, LOC123158320, LOC123158397, LOC123158929, LOC123159024, LOC123159034, LOC123159243, LOC123159286, LOC123159374, LOC123159673, LOC123159772, LOC123159993,
LOC123160013, LOC123160086, LOC123160295, LOC123160329, LOC123160437, LOC123160480, LOC123160576, LOC123160721, LOC123160856, LOC123161233, LOC123161301, LOC123161303, LOC123161381, LOC123161523, LOC123161524, LOC123161525, LOC123161526, LOC123161559, LOC123161790, LOC123161819, LOC123162148, LOC123162312, LOC123162339, LOC123162379, LOC123162472,
LOC123162635, LOC123162646, LOC123162653, LOC123162708, LOC123162745, LOC123162771, LOC123162842, LOC123162980, LOC123163058, LOC123163138, LOC123163142, LOC123163694, LOC123164074, LOC123164088, LOC123164114, LOC123164211, LOC123164232, LOC123164282, LOC123164411, LOC123164414, LOC123164419, LOC123164492, LOC123164507, LOC123164516, LOC123164518,
LOC123164519, LOC123164545, LOC123164636, LOC123164637, LOC123164648, LOC123164748, LOC123164823, LOC123164977, LOC123165193, LOC123165204, LOC123165236, LOC123165315, LOC123165337, LOC123165371, LOC123165404, LOC123165457, LOC123165462, LOC123165512, LOC123165513, LOC123165575, LOC123165676, LOC123165797, LOC123165821, LOC123165832, LOC123165855,
LOC123165859, LOC123165988, LOC123166096, LOC123166180, LOC123166257, LOC123166316, LOC123166622, LOC123166685, LOC123166686, LOC123166721, LOC123166725, LOC123166806, LOC123166828, LOC123166865, LOC123166866, LOC123166889, LOC123167016, LOC123167147, LOC123167204, LOC123167295, LOC123167387, LOC123167400, LOC123167468, LOC123167506, LOC123167561,
LOC123167584, LOC123167674, LOC123167765, LOC123167853, LOC123167981, LOC123167998, LOC123168035, LOC123168105, LOC123168228, LOC123168325, LOC123168403, LOC123168476, LOC123168519, LOC123168625, LOC123168627, LOC123168685, LOC123168712, LOC123168916, LOC123168997, LOC123169169, LOC123169263, LOC123169302, LOC123169312, LOC123169481, LOC123169487,
LOC123169642, LOC123169830, LOC123169917, LOC123170288, LOC123170294, LOC123170374, LOC123170913, LOC123171015, LOC123171142, LOC123171552, LOC123171570, LOC123172202, LOC123172497, LOC123175918, LOC123176634, LOC123179736, LOC123179821, LOC123179939, LOC123179987, LOC123180076, LOC123180135, LOC123180148, LOC123180218, LOC123180344, LOC123180377,
LOC123180415, LOC123180502, LOC123180503, LOC123180549, LOC123180593, LOC123180624, LOC123180666, LOC123180696, LOC123180718, LOC123180921, LOC123180943, LOC123180950, LOC123180974, LOC123181135, LOC123181223, LOC123181370, LOC123181420, LOC123181511, LOC123181527, LOC123181542, LOC123181560, LOC123181570, LOC123182089, LOC123182266, LOC123182296,
LOC123182368, LOC123182373, LOC123182406, LOC123182424, LOC123182587, LOC123182700, LOC123182924, LOC123182952, LOC123183070, LOC123183110, LOC123183200, LOC123183372, LOC123183418, LOC123185023, LOC123185128, LOC123185167, LOC123185229, LOC123185476, LOC123185515, LOC123185532, LOC123185533, LOC123185805, LOC123186011, LOC123186012, LOC123186013,
LOC123186014, LOC123186017, LOC123186040, LOC123186188, LOC123186297, LOC123186398, LOC123186420, LOC123186609, LOC123186642, LOC123186685, LOC123186977, LOC123187067, LOC123187074, LOC123187090, LOC123187208, LOC123187363, LOC123187627, LOC123187641, LOC123187642, LOC123187695, LOC123187712, LOC123187889, LOC123187903, LOC123188059, LOC123188100,
LOC123188149, LOC123188480, LOC123188526, LOC123188571, LOC123188607, LOC123188996, LOC123189073, LOC123189169, LOC123189185, LOC123189228, LOC123189352, LOC123189457, LOC123189458, LOC123189551, LOC123189553, LOC123189606, LOC123189624, LOC123189705, LOC123189813, LOC123190024, LOC123190028, LOC123190037, LOC123190162, LOC123190283, LOC123190346,
LOC123190361, LOC123190401, LOC123190526, LOC123190727, LOC123190749, LOC123190785, LOC123190791, LOC123190820, LOC123190930, LOC123190964, LOC123191021, LOC123191070, LOC123191196, LOC123191203, LOC123191574, LOC543011, LOC543024, LOC543111, LOC543171, LOC543216, LOC780682, TraesCS1A03G0133500, TraesCS1A03G0147200, TraesCS1A03G0516000, TraesCS1A03G0530000,
TraesCS1A03G0540800, TraesCS1A03G0864400, TraesCS1B03G0766700, TraesCS1B03G0842400, TraesCS1B03G1007200, TraesCS1B03G1007500, TraesCS1B03G1007600, TraesCS1B03G1007900, TraesCS1B03G1008000, TraesCS1B03G1008300, TraesCS1B03G1008400, TraesCS1B03G1008700, TraesCS1B03G1008800, TraesCS1B03G1009000, TraesCS1B03G1133600, TraesCS1B03G1260800, TraesCS1D03G0100400, TraesCS1D03G0113300, TraesCS1D03G0248100, TraesCS1D03G0330200, TraesCS1D03G0521300, TraesCS1D03G0704800, TraesCS1D03G0840000, TraesCS1D03G0840200, TraesCS1D03G0840300,
TraesCS1D03G0840600, TraesCS1D03G0840700, TraesCS2A03G0341000, TraesCS2A03G0587100, TraesCS2A03G0745100, TraesCS2A03G0980700, TraesCS2A03G0981300, TraesCS2A03G1156300, TraesCS2A03G1258000, TraesCS2B03G0895800, TraesCS2B03G1086000, TraesCS2B03G1124500, TraesCS2B03G1180900, TraesCS2B03G1181000, TraesCS2B03G1313100, TraesCS2B03G1315200, TraesCS2B03G1315400, TraesCS2D03G0030800, TraesCS2D03G0357600, TraesCS2D03G0395500, TraesCS2D03G0919400, TraesCS2D03G0997100, TraesCS2D03G1014500, TraesCS2D03G1106600, TraesCS2D03G1154000,
TraesCS2D03G1214300, TraesCS3A03G0049600, TraesCS3A03G0225600, TraesCS3A03G0242500, TraesCS3A03G0258400, TraesCS3A03G0322000, TraesCS3A03G0871000, TraesCS3A03G0881700, TraesCS3A03G0938900, TraesCS3A03G0957800, TraesCS3A03G1067500, TraesCS3A03G1143100, TraesCS3A03G1277600, TraesCS3B03G0002800, TraesCS3B03G0074100, TraesCS3B03G0077900, TraesCS3B03G0110200, TraesCS3B03G0242100, TraesCS3B03G0394900, TraesCS3B03G0395300, TraesCS3B03G0792900, TraesCS3B03G0914300, TraesCS3B03G1368000, TraesCS3B03G1369800, TraesCS3B03G1399900,
TraesCS3D03G0153700, TraesCS3D03G0178600, TraesCS3D03G0313900, TraesCS3D03G0314000, TraesCS3D03G0626700, TraesCS3D03G0732400, TraesCS3D03G0757100, TraesCS3D03G0779700, TraesCS3D03G0797300, TraesCS3D03G0843100, TraesCS3D03G0871300, TraesCS3D03G0878700, TraesCS3D03G1024500, TraesCS3D03G1024600, TraesCS3D03G1066300, TraesCS3D03G1094400, TraesCS3D03G1114900, TraesCS3D03G1148400, TraesCS4A03G0003000, TraesCS4A03G0215300, TraesCS4A03G0519700, TraesCS4A03G0695300, TraesCS4A03G0737900, TraesCS4A03G0894200, TraesCS4A03G0894500,
TraesCS4A03G0895500, TraesCS4A03G0967500, TraesCS4B03G0100500, TraesCS4B03G0315200, TraesCS4D03G0083200, TraesCS4D03G0491900, TraesCS5A03G0070400, TraesCS5A03G0071900, TraesCS5A03G0669500, TraesCS5A03G0863100, TraesCS5A03G0944800, TraesCS5B03G0146100, TraesCS5B03G0199300, TraesCS5B03G0295300, TraesCS5B03G0586900, TraesCS5B03G0587100, TraesCS5B03G0907200, TraesCS5B03G1190400, TraesCS5B03G1238800, TraesCS5B03G1307900, TraesCS5D03G0091200, TraesCS5D03G0425400, TraesCS5D03G0434500, TraesCS5D03G0638900, TraesCS5D03G0758300,
TraesCS6A03G0104300, TraesCS6A03G0157300, TraesCS6A03G0157500, TraesCS6A03G0199800, TraesCS6A03G0200700, TraesCS6A03G0218800, TraesCS6A03G0219500, TraesCS6A03G0264300, TraesCS6A03G0323300, TraesCS6A03G1042000, TraesCS6B03G0124400, TraesCS6B03G0223500, TraesCS6B03G0223700, TraesCS6B03G0268700, TraesCS6B03G0307600, TraesCS6B03G0354800, TraesCS6B03G0418200, TraesCS6B03G1292600, TraesCS6D03G0090300, TraesCS6D03G0143200, TraesCS6D03G0143300, TraesCS6D03G0143400, TraesCS6D03G0178900, TraesCS6D03G0237600, TraesCS6D03G0279000,
TraesCS6D03G0597900, TraesCS6D03G0880600, TraesCS6D03G0920400, TraesCS7A03G0848900, TraesCS7A03G0849300, TraesCS7A03G0849500, TraesCS7A03G0849700, TraesCS7A03G0849900, TraesCS7A03G0851200, TraesCS7A03G0851800, TraesCS7A03G1099900, TraesCS7A03G1100700, TraesCS7A03G1132100, TraesCS7A03G1321700, TraesCS7A03G1374200, TraesCS7B03G0074600, TraesCS7B03G0540900, TraesCS7B03G0658400, TraesCS7B03G0660400, TraesCS7B03G0660600, TraesCS7B03G0948300, TraesCS7B03G0948700, TraesCS7B03G0949200, TraesCS7B03G0985400, TraesCS7B03G0986300,
TraesCS7B03G0989100, TraesCS7B03G1276100, TraesCS7B03G1325400, TraesCS7D03G0190500, TraesCS7D03G0788000, TraesCS7D03G0788700, TraesCS7D03G1041200, TraesCS7D03G1050400, TraesCS7D03G1076600, TraesCS7D03G1267400, TraesCSU03G0145500

Protein homeostasis > ubiquitin-proteasome system > ubiquitin-fold protein deconjugation (209):
LOC123052831 LOC123150993 LOC123119249 LOC123104292 LOC123040671 LOC123078232 LOC123136514 LOC123069775 LOC123121032 LOC123091383 LOC123128941 LOC123124933 LOC123055113 TraesCS4D03G0205500 LOC123147518 LOC123103004 LOC123087455 LOC123164356 LOC123111442 LOC123061271 LOC123102082 LOC123183348 LOC123053248 LOC123149148 LOC123120015
LOC123188688 LOC123129070 LOC123119560 LOC123061129 LOC123137740 LOC123139894 LOC123044942 LOC123149287 TraesCS2D03G0694000 LOC123102741 LOC123128766 LOC123045468 LOC123097455 LOC123079084 LOC123104023 LOC123158978 LOC123070671 LOC123163631 LOC123189210 LOC123168121 LOC123117147 LOC123104161 LOC123127531 LOC123144987 LOC123156625
LOC123110476 LOC123123899 LOC123110203 LOC123062197 LOC123129017 TraesCS3A03G1137300 TraesCS7B03G0421300 LOC123098391 LOC123061154 LOC123154074 LOC123189980 LOC123078197 LOC123097257 LOC123046215 TraesCS5D03G0156800 LOC123047134 LOC123078328 LOC123091985 LOC123132437 LOC123190796 LOC123114153 LOC123113744 LOC123045416 LOC123093455 LOC123123990
LOC123052702 LOC123189213 LOC123183350 LOC123136552 LOC123146103 LOC123053203 TraesCS7A03G0594500 LOC123097958 LOC123161727 LOC123070930 LOC123146194 LOC123190960 LOC123181375 LOC123102373 TraesCS7D03G0585600 LOC123062832 LOC542907 LOC123165045 LOC123182322 LOC123045363 LOC123155834 LOC123105883 LOC123187538 LOC123069709 LOC123168704
LOC123190715 LOC123047304 LOC123162843 LOC123093836 LOC123049642 TraesCS5D03G0501800 LOC123180839 LOC123043875 LOC123125795 LOC123053313 LOC123161118 LOC123110550 LOC123132396 LOC123045052 LOC123171574 TraesCS7B03G0711300 TraesCS7D03G0516400 TraesCS7A03G0539500 LOC123122049 LOC123166148 LOC123054091 LOC123147850 LOC123112400 LOC123051716 LOC123146239
TraesCS5A03G0427700 LOC123151696 LOC123106012 LOC123149400 LOC123188708 LOC123097505 LOC123085853 LOC123098427 LOC123086546 LOC123139095 LOC123139208 LOC123151377 LOC123069817 TraesCS3B03G1323200 TraesCS5D03G0396400 LOC123044766 LOC123170258 LOC123188493 TraesCS4B03G0945400 LOC123155469 LOC123085388 LOC123137236 LOC123159234 LOC123050509 LOC123052820
LOC123187630 LOC123189116 LOC123085970 LOC123088103 LOC123144492 LOC123181013 LOC123098734 LOC123051603 LOC123045220 LOC123189160 LOC123054875 LOC123155582 LOC123092650 LOC123114474 LOC123070429 LOC123189392 LOC123080025 LOC123079317 LOC123116304 LOC123102265 LOC123071679 LOC123061973 LOC123139950 LOC123145900 LOC123152026
LOC123161086 LOC123151704 LOC123105457 LOC123170301 LOC123121920 LOC123163124 LOC123112547 LOC123093120 LOC123093154 LOC123084929 LOC123127412 LOC123110922 LOC123132481 LOC123127891 TraesCS2B03G1434100 LOC123164568 LOC123099059 LOC123087774 LOC123043844 LOC123144058 TraesCS3D03G1059500 TraesCS3B03G1322400 LOC123144621 LOC123121684 LOC123143960
LOC123086106 LOC123123649 LOC123091839 LOC123165815 TraesCS1A03G1050900 LOC123054942 LOC123136457 LOC123170007 LOC123167897

Protein homeostasis > ubiquitin-proteasome system > membrane-associated protein degradation (139):
LOC100415820, LOC100415858, LOC100415888, LOC123041325, LOC123043942, LOC123044749, LOC123045064, LOC123045694, LOC123045807, LOC123045919, LOC123046243, LOC123048952, LOC123049926, LOC123051293, LOC123051813, LOC123052608, LOC123052907, LOC123053567, LOC123053690, LOC123053784, LOC123057779, LOC123057780, LOC123057781, LOC123058147, LOC123059106,
LOC123059126, LOC123062087, LOC123062535, LOC123064754, LOC123064756, LOC123065106, LOC123065180, LOC123065182, LOC123065189, LOC123065190, LOC123071363, LOC123072171, LOC123073913, LOC123074330, LOC123074332, LOC123074333, LOC123075371, LOC123078088, LOC123084903, LOC123084904, LOC123085339, LOC123087547, LOC123088452, LOC123092054, LOC123092068,
LOC123092078, LOC123092688, LOC123092706, LOC123093165, LOC123093166, LOC123093602, LOC123098006, LOC123098435, LOC123098436, LOC123098600, LOC123098876, LOC123102259, LOC123103689, LOC123105008, LOC123105809, LOC123110485, LOC123111926, LOC123113302, LOC123114390, LOC123115382, LOC123116654, LOC123119441, LOC123119592, LOC123121483, LOC123122812,
LOC123123398, LOC123123970, LOC123124219, LOC123132365, LOC123132470, LOC123132493, LOC123132610, LOC123135992, LOC123136417, LOC123136537, LOC123136563, LOC123136690, LOC123139442, LOC123144071, LOC123144184, LOC123148324, LOC123149201, LOC123149533, LOC123149972, LOC123150421, LOC123150540, LOC123152026, LOC123155978, LOC123156160, LOC123156729,
LOC123156975, LOC123159173, LOC123161118, LOC123164094, LOC123164838, LOC123164965, LOC123165296, LOC123166925, LOC123167814, LOC123169680, LOC123170258, LOC123172095, LOC123180736, LOC123181354, LOC123181708, LOC123181970, LOC123182266, LOC123182576, LOC123183057, LOC123184471, LOC123187712, LOC123188515, LOC123188895, LOC123189462, LOC123189571,
LOC123189670, LOC123190004, LOC543155, TraesCS1A03G0340200, TraesCS1A03G0581400, TraesCS1A03G0643800, TraesCS3A03G0334600, TraesCS3A03G0428100, TraesCS3B03G0409100, TraesCS3D03G0779700, TraesCS5A03G0497600, TraesCS6D03G0273900, TraesCS6D03G0832600, TraesCS7A03G0639600

Protein homeostasis > ubiquitin-proteasome system > 26S proteasome (169):
LOC100859961, LOC123041214, LOC123043518, LOC123043559, LOC123044418, LOC123044595, LOC123045154, LOC123045563, LOC123045802, LOC123046483, LOC123046504, LOC123046832, LOC123046980, LOC123050695, LOC123051389, LOC123051417, LOC123052109, LOC123052277, LOC123052461, LOC123052982, LOC123053407, LOC123053681, LOC123054337, LOC123054362, LOC123054679,
LOC123054811, LOC123056065, LOC123060637, LOC123061057, LOC123062025, LOC123063908, LOC123066099, LOC123069311, LOC123069646, LOC123070729, LOC123071950, LOC123079137, LOC123080257, LOC123084711, LOC123084969, LOC123085192, LOC123085620, LOC123086185, LOC123087191, LOC123087573, LOC123087934, LOC123088200, LOC123090876, LOC123092406, LOC123092794,
LOC123093147, LOC123093149, LOC123095779, LOC123095901, LOC123096287, LOC123097328, LOC123097733, LOC123098091, LOC123098420, LOC123098662, LOC123099054, LOC123104305, LOC123104315, LOC123104410, LOC123104607, LOC123104638, LOC123106002, LOC123110972, LOC123112564, LOC123112582, LOC123112693, LOC123112876, LOC123114355, LOC123119987, LOC123122060,
LOC123122076, LOC123122421, LOC123123848, LOC123125158, LOC123126429, LOC123127263, LOC123127611, LOC123132080, LOC123132233, LOC123132460, LOC123132619, LOC123133334, LOC123134627, LOC123136109, LOC123136272, LOC123136532, LOC123136671, LOC123136898, LOC123137375, LOC123137636, LOC123138733, LOC123138787, LOC123141332, LOC123142148, LOC123143616,
LOC123143777, LOC123144039, LOC123144169, LOC123144346, LOC123144716, LOC123145806, LOC123147124, LOC123147726, LOC123148137, LOC123148213, LOC123148667, LOC123148668, LOC123149387, LOC123149572, LOC123149811, LOC123149921, LOC123150260, LOC123151086, LOC123152511, LOC123152663, LOC123156185, LOC123156186, LOC123156808, LOC123156917, LOC123157495,
LOC123157545, LOC123158046, LOC123159489, LOC123159521, LOC123161414, LOC123161846, LOC123164072, LOC123165042, LOC123165650, LOC123165661, LOC123166017, LOC123166115, LOC123166116, LOC123166869, LOC123166911, LOC123167383, LOC123167705, LOC123168410, LOC123169364, LOC123169434, LOC123171566, LOC123181497, LOC123182034, LOC123182430, LOC123182717,
LOC123183224, LOC123187334, LOC123187372, LOC123187966, LOC123188127, LOC123188349, LOC123188798, LOC123190220, LOC123190239, LOC123190527, LOC123190651, LOC542904, LOC543169, LOC543170, TraesCS1B03G0898400, TraesCS2A03G0840500, TraesCS4B03G0225900, TraesCS4B03G0923100, TraesCS5A03G0289500
